Tryptophan metabolism - Staphylococcus cohnii
KEGG pathway scoh00380
Organism: Staphylococcus cohnii (Prokaryotes > Bacteria > Bacilli > Staphylococcus)
Projected from a reference pathway through KEGG orthologs, so not all of it need apply to this organism.
Only part of this genome's gene assignments is listed here.
Class: Metabolism > Amino acid metabolism

## Reactions
* 3-Hydroxyanthranilate => Cinnavalininate. 2 3-Hydroxyanthranilate + 4 Oxygen <=> Cinnavalininate + 2 Superoxide + 2 Hydrogen peroxide + 2 H+ (R02670, EC 1.11.1.6). Catalysed by catalase: BZ166_11670.
* Indole-3-acetaldehyde => Indole-3-acetate. Indole-3-acetaldehyde + NAD+ + H2O <=> Indole-3-acetate + NADH + H+ (R02678, EC 1.2.1.3). Catalysed by aldehyde dehydrogenase (NAD+): BZ166_02825, BZ166_05475.
* 2-Oxoadipate => Glutaryl-CoA. 2-Oxoadipate + CoA + NAD+ <=> Glutaryl-CoA + CO2 + NADH + H+ (R01933, EC 1.2.1.-). Catalysed by dihydrolipoyl dehydrogenase: BZ166_00400.
* Glutaryl-CoA => Crotonoyl-CoA. Glutaryl-CoA + Electron-transferring flavoprotein <=> Crotonoyl-CoA + Reduced electron-transferring flavoprotein + CO2 (R02488, EC 1.3.8.6). Catalysed by glutaryl-CoA dehydrogenase: BZ166_04295.
* Acetoacetyl-CoA => Acetyl-CoA. 2 Acetyl-CoA <=> CoA + Acetoacetyl-CoA (R00238, EC 2.3.1.9). Catalysed by acetyl-CoA C-acetyltransferase: BZ166_02665, BZ166_06250.
* 5-Hydroxyindoleacetaldehyde => 5-Hydroxyindoleacetate. 5-Hydroxyindoleacetaldehyde + NAD+ + H2O <=> 5-Hydroxyindoleacetate + H+ + NADH (R04903, EC 1.2.1.3). Catalysed by aldehyde dehydrogenase (NAD+): BZ166_02825, BZ166_05475.
